A KEGG organism pathway
Organism: Pseudodesulfovibrio mercurii (Prokaryotes > Bacteria > Thermodesulfobacteriota > Pseudodesulfovibrio)
The steps and any description are KEGG's general ones. This genome's genes are matched to them by orthology.
Only part of this genome's gene assignments is listed here.

[Genes]
- ffs (DND132_R0027): signal recognition particle 4.5S RNA [K01983]
- DND132_1773: preprotein translocase, SecA subunit [K03070; EC 7.4.2.8]
- DND132_2485: SecA DEAD domain protein [K03070; EC 7.4.2.8]
- DND132_3388: preprotein translocase, SecE subunit [K03073]
- DND132_1123: signal peptidase I [K03100; EC 3.4.21.89]
- DND132_1720: signal peptidase I [K03100; EC 3.4.21.89]
- DND132_0387: lipoprotein signal peptidase [K03101; EC 3.4.23.36]
- DND132_2689: signal recognition particle protein [K03106; EC 3.6.5.4]
- DND132_3231: membrane protein insertase, YidC/Oxa1 family [K03217]

This pathway is Protein export - Pseudodesulfovibrio mercurii.
KEGG pathway ddn03060
Class: Genetic Information Processing > Folding, sorting and degradation
